Molybdopterin biosynthesis in Nocardia nova

Class: Cofactor biosynthesis. Proteins placed by automatic annotation (unreviewed entries).

Member: molybdopterin molybdotransferase (EC 2.10.1.1). Genes: C5F51_20830 (A0A2S6A321), C5F51_07570 (A0A2S6AA53), C5F51_19020 (A0A2S6ASK8)
  adenylyl-molybdopterin + molybdate = Mo-molybdopterin + AMP + H(+) [RHEA:35047]
Member: GTP 3',8-cyclase (EC 4.1.99.22). Genes: moaA (C5F51_07575, A0A2S6AAA9)
  GTP + AH2 + S-adenosyl-L-methionine = (8S)-3',8-cyclo-7,8-dihydroguanosine 5'-triphosphate + 5'-deoxyadenosine + L-methionine + A + H(+) [RHEA:49576]
Member: cyclic pyranopterin monophosphate synthase (EC 4.6.1.17). Genes: C5F51_07565 (A0A2S6AAY7)
  (8S)-3',8-cyclo-7,8-dihydroguanosine 5'-triphosphate = cyclic pyranopterin phosphate + diphosphate [RHEA:49580]
